# Vibrio cholerae infection - Xanthomonas vesicatoria
KEGG pathway xve05110
Organism: Xanthomonas vesicatoria (Prokaryotes > Bacteria > other Gammaproteobacteria > Xanthomonas)
The steps and any description are KEGG's general ones. This genome's genes are matched to them by orthology.
Class: Human Diseases > Infectious disease: bacterial

[Genes]
* BJD12_01995: zonular occludens toxin [K10954]
